Receptor: AMFR
Organism: Ovis aries

Ligands in cell-cell communication lists:
GPI: listed by ConnectomeDB2025; inferred from the human pair; PMID 12527360, 16563432